Organism: Pseudonaja textilis. Proteins placed by automatic annotation (unreviewed entries).

Sub-pathway: myo-inositol from D-glucose 6-phosphate
Step 1 of 2: inositol-3-phosphate synthase (EC 5.5.1.4). Genes: ISYNA1 (A0A670XSW4)
  D-glucose 6-phosphate = 1D-myo-inositol 3-phosphate [RHEA:10716]
Step 2 of 2: inositol-phosphate phosphatase (EC 3.1.3.25). Genes: IMPA2 (A0A670ZNY2)
  a myo-inositol phosphate + H2O = myo-inositol + phosphate [RHEA:24056]
Step 2 of 2: inositol-phosphate phosphatase (EC 3.1.3.25); D-galactose 1-phosphate phosphatase (EC 3.1.3.94). Genes: IMPA1 (A0A670YJ43)
  a myo-inositol phosphate + H2O = myo-inositol + phosphate [RHEA:24056]
  1D-myo-inositol 3-phosphate + H2O = myo-inositol + phosphate [RHEA:30739]
  1D-myo-inositol 2-phosphate + H2O = myo-inositol + phosphate [RHEA:44152]
  adenosine 2'-phosphate + H2O = adenosine + phosphate [RHEA:37343]
  1D-myo-inositol 1-phosphate + H2O = myo-inositol + phosphate [RHEA:27670]
  alpha-D-glucose 1-phosphate + H2O = D-glucose + phosphate [RHEA:19933]
  1D-myo-inositol 4-phosphate + H2O = myo-inositol + phosphate [RHEA:30735]
  glycerol 2-phosphate + H2O = glycerol + phosphate [RHEA:13105]
  1D-myo-inositol 6-phosphate + H2O = myo-inositol + phosphate [RHEA:44160]
  1D-myo-inositol 5-phosphate + H2O = myo-inositol + phosphate [RHEA:44156]
  alpha-D-galactose 1-phosphate + H2O = D-galactose + phosphate [RHEA:29315]
  beta-D-fructose 1-phosphate + H2O = D-fructose + phosphate [RHEA:35603]
  D-glucose 6-phosphate + H2O = D-glucose + phosphate [RHEA:16689]
  scyllo-inositol 1-phosphate + H2O = scyllo-inositol + phosphate [RHEA:82131]

Pathway: myo-inositol biosynthesis (polyol metabolism) in Pseudonaja textilis.
